# DNA replication - Luteimicrobium xylanilyticum
KEGG pathway lxl03030
Organism: Luteimicrobium xylanilyticum (Prokaryotes > Bacteria > Actinomycetota > Luteimicrobium)
Derived from the reference map by orthology, which does not show that the pathway is active here.
Class: Genetic Information Processing > Replication and repair

Genes:
dnaQ (KDY119_00878): DNA-directed DNA polymerase [K02342; EC 2.7.7.7]
KDY119_02673: DNA-directed DNA polymerase [K02342; EC 2.7.7.7]
KDY119_02088: DNA-directed DNA polymerase [K02342; EC 2.7.7.7]
dnaE (KDY119_01516): DNA-directed DNA polymerase [K02337; EC 2.7.7.7]
dnaX (KDY119_00418): DNA-directed DNA polymerase [K02343; EC 2.7.7.7]
holB (KDY119_00548): DNA-directed DNA polymerase [K02341; EC 2.7.7.7]
holA (KDY119_02226): DNA-directed DNA polymerase [K02340; EC 2.7.7.7]
dnaN (KDY119_03780): DNA-directed DNA polymerase [K02338; EC 2.7.7.7]
dnaB (KDY119_00033): DNA helicase [K02314; EC 5.6.2.3]
dnaG (KDY119_02170): DNA primase [K02316; EC 2.7.7.101]
KDY119_00029: Single-stranded DNA-binding protein [K03111]
KDY119_01275: Single-stranded DNA-binding protein [K03111]
KDY119_02254: Ribonuclease H [K03469; EC 3.1.26.4]
KDY119_02131: Ribonuclease H [K22316; EC 3.1.26.4, 3.1.3.73]
rnhB (KDY119_01377): Ribonuclease H [K03470; EC 3.1.26.4]
polA (KDY119_01715): DNA-directed DNA polymerase [K02335; EC 2.7.7.7]
ligA (KDY119_02421): DNA ligase (NAD(+)) [K01972; EC 6.5.1.2]
